# Amino sugar and nucleotide sugar metabolism - Streptococcus infantarius subsp. infantarius
KEGG pathway sif00520
Organism: Streptococcus infantarius subsp. infantarius (Prokaryotes > Bacteria > Bacilli > Streptococcus)
Genes are placed on KEGG's reference pathway by orthology. The organism may not use every step.
Class: Metabolism > Glycan biosynthesis and metabolism

[UDP-MurNAc biosynthesis, Fru-6P => UDP-MurNAc (module M00995, complete in this genome)]
1. D-Fructose 6-phosphate => D-Glucosamine 6-phosphate. L-Glutamine + D-Fructose 6-phosphate <=> L-Glutamate + D-Glucosamine 6-phosphate (R00768, EC 2.6.1.16). Catalysed by glutamine---fructose-6-phosphate transaminase (isomerizing): glmS (Sinf_0808).
2. D-Glucosamine 6-phosphate <=> alpha-D-Glucosamine 1-phosphate. alpha-D-Glucosamine 1-phosphate <=> D-Glucosamine 6-phosphate (R02060, EC 5.4.2.10). Catalysed by phosphoglucosamine mutase: glmM (Sinf_1261).
3. alpha-D-Glucosamine 1-phosphate => N-Acetyl-alpha-D-glucosamine 1-phosphate. Acetyl-CoA + alpha-D-Glucosamine 1-phosphate <=> CoA + N-Acetyl-alpha-D-glucosamine 1-phosphate (R05332, EC 2.3.1.157). Catalysed by bifunctional UDP-N-acetylglucosamine pyrophosphorylase / glucosamine-1-phosphate N-acetyltransferase: gcaD (Sinf_1462).
4. N-Acetyl-alpha-D-glucosamine 1-phosphate => UDP-N-acetyl-alpha-D-glucosamine. UTP + N-Acetyl-alpha-D-glucosamine 1-phosphate <=> Diphosphate + UDP-N-acetyl-alpha-D-glucosamine (R00416, EC 2.7.7.23). Catalysed by bifunctional UDP-N-acetylglucosamine pyrophosphorylase / glucosamine-1-phosphate N-acetyltransferase: gcaD.
5. UDP-N-acetyl-alpha-D-glucosamine => UDP-N-acetyl-3-(1-carboxyvinyl)-D-glucosamine. Phosphoenolpyruvate + UDP-N-acetyl-alpha-D-glucosamine <=> UDP-N-acetyl-3-(1-carboxyvinyl)-D-glucosamine + Orthophosphate (R00660, EC 2.5.1.7). Catalysed by UDP-N-acetylglucosamine 1-carboxyvinyltransferase: murAB (Sinf_0601), murAA (Sinf_0620).
6. UDP-N-acetyl-3-(1-carboxyvinyl)-D-glucosamine => UDP-N-acetylmuramate. UDP-N-acetylmuramate + NAD+ <=> UDP-N-acetyl-3-(1-carboxyvinyl)-D-glucosamine + NADH + H+ (R03191, EC 1.3.1.98). Catalysed by UDP-N-acetylmuramate dehydrogenase: murB (Sinf_1062). Alternatively: UDP-N-acetylmuramate + NADP+ <=> UDP-N-acetyl-3-(1-carboxyvinyl)-D-glucosamine + NADPH + H+ (R03192, EC 1.3.1.98). Catalysed by UDP-N-acetylmuramate dehydrogenase: murB.

[UDP-Glc biosynthesis, Glc => UDP-Glc (module M00549, complete in this genome)]
1. alpha-D-Glucose => alpha-D-Glucose 6-phosphate. ATP + alpha-D-Glucose <=> ADP + alpha-D-Glucose 6-phosphate (R01786, EC 2.7.1.2). Catalysed by glucokinase: glcK (Sinf_0470).
2. alpha-D-Glucose 6-phosphate <=> D-Glucose 1-phosphate. D-Glucose 1-phosphate <=> alpha-D-Glucose 6-phosphate (R00959, EC 5.4.2.2). Catalysed by phosphoglucomutase: pgm (Sinf_0963).
3. D-Glucose 1-phosphate <=> UDP-glucose. UTP + D-Glucose 1-phosphate <=> Diphosphate + UDP-glucose (R00289, EC 2.7.7.9). Catalysed by UTP--glucose-1-phosphate uridylyltransferase: galU (Sinf_1835).

[UDP-Gal biosynthesis, Gal => UDP-Gal (module M00554, complete in this genome)]
1. alpha-D-Galactose => alpha-D-Galactose 1-phosphate. ATP + alpha-D-Galactose <=> ADP + alpha-D-Galactose 1-phosphate (R01092, EC 2.7.1.6). Catalysed by galactokinase: galK (Sinf_0206).
2. alpha-D-Galactose 1-phosphate <=> UDP-alpha-D-galactose. UDP-glucose + alpha-D-Galactose 1-phosphate <=> D-Glucose 1-phosphate + UDP-alpha-D-galactose (R00955, EC 2.7.7.12). Catalysed by UDPglucose--hexose-1-phosphate uridylyltransferase: galT (Sinf_0207).

[UDP-Galf biosynthesis, UDP-Glc => UDP-Galf (module M01004, complete in this genome)]
1. UDP-glucose <=> UDP-alpha-D-galactose (R00291, EC 5.1.3.2). Catalysed by UDP-glucose 4-epimerase: galE2 (Sinf_0208), galE1 (Sinf_0938).
2. UDP-alpha-D-galactose <=> UDP-alpha-D-galactofuranose (R00505, EC 5.4.99.9). Catalysed by UDP-galactopyranose mutase: Sinf_0727.

[Further reactions]
  D-Fructose 6-phosphate <=> D-Mannose 6-phosphate. D-Mannose 6-phosphate <=> D-Fructose 6-phosphate (R00772, EC 5.3.1.8). Catalysed by mannose-6-phosphate isomerase: manA (Sinf_0171).
  D-Glucosamine 6-phosphate => D-Fructose 6-phosphate. D-Glucosamine 6-phosphate + H2O <=> D-Fructose 6-phosphate + Ammonia (R00765, EC 3.5.99.6). Catalysed by glucosamine-6-phosphate deaminase: nagB (Sinf_0551).
  N-Acetyl-D-glucosamine 6-phosphate => D-Glucosamine 6-phosphate. N-Acetyl-D-glucosamine 6-phosphate + H2O <=> D-Glucosamine 6-phosphate + Acetate (R02059, EC 3.5.1.25). Catalysed by N-acetylglucosamine-6-phosphate deacetylase: nagA (Sinf_0367).
  alpha-D-Glucose 6-phosphate <=> beta-D-Fructose 6-phosphate (R02740, EC 5.3.1.9). Catalysed by glucose-6-phosphate isomerase: pgi (Sinf_1842).
  alpha-D-Glucose 6-phosphate <=> D-Fructose 6-phosphate (R13199, EC 5.3.1.9). Catalysed by glucose-6-phosphate isomerase: pgi.
  D-Glucose 1-phosphate => dTDP-glucose. dTTP + D-Glucose 1-phosphate <=> Diphosphate + dTDP-glucose (R02328, EC 2.7.7.24). Catalysed by glucose-1-phosphate thymidylyltransferase: rmlA (Sinf_0646).
  UDP-L-arabinose <=> UDP-L-arabinofuranose (R09009, EC 5.4.99.9). Catalysed by UDP-galactopyranose mutase: Sinf_0727.
  D-Mannose => D-Mannose 6-phosphate. Protein N(pi)-phospho-L-histidine + D-Mannose <=> Protein histidine + D-Mannose 6-phosphate (R02630, EC 2.7.1.191). Catalysed by mannose PTS system EIIAB component: manL (Sinf_0330); mannose PTS system EIIC component: manM (Sinf_0329); mannose PTS system EIID component: Sinf_0328.
  D-Fructose => D-Fructose 6-phosphate. ATP + D-Fructose <=> ADP + D-Fructose 6-phosphate (R00760, EC 2.7.1.4). Catalysed by fructokinase: scrK (Sinf_1617).

[Modules complete in this genome]
  UDP-Glc biosynthesis, Glc => UDP-Glc (M00549)
  UDP-Gal biosynthesis, Gal => UDP-Gal (M00554)
  UDP-GlcNAc biosynthesis, prokaryotes, Fru-6P => UDP-GlcNAc (M00909)
  UDP-MurNAc biosynthesis, Fru-6P => UDP-MurNAc (M00995)
  UDP-Galf biosynthesis, UDP-Glc => UDP-Galf (M01004)
